L-methionine biosynthesis via salvage pathway in Gluconobacter oxydans 621H

Class: Amino-acid biosynthesis. Proteins placed by automatic annotation (unreviewed entries).

Sub-pathway: S-methyl-5-thio-alpha-D-ribose 1-phosphate from S-methyl-5'-thioadenosine (phosphorylase route)
Step 1 of 1: S-methyl-5'-thioadenosine phosphorylase (EC 2.4.2.28). Genes: mtnP (GOX1897, Q5FPR1)
  S-methyl-5'-thioadenosine + phosphate = 5-(methylsulfanyl)-alpha-D-ribose 1-phosphate + adenine [RHEA:11852]
